One subsystem of EMBL GEMs Nocardia rhamnosiphila NBRC 108938 NRRL B 24637, a genome-scale metabolic model of Nocardia rhamnosiphila NBRC 108938 NRRL B 24637: 5 reactions and 1 gene.
The model file names no subsystems; reactions are grouped by the subsystem or pathway that their identifiers have in BiGG, VMH, KEGG or MetaCyc, so a group may be only a fragment of its pathway.

1. D-galactarte transport via proton symport, reversible
   D-Galactarate [extracellular space] + H+ [extracellular space] ⇌ D-Galactarate [cytosol] + H+ [cytosol]
   Genes: NRH01S_RS04955

2. D-glucarate transport via proton symport, reversible
   D-Glucarate [extracellular space] + H+ [extracellular space] ⇌ D-Glucarate [cytosol] + H+ [cytosol]
   Genes: NRH01S_RS04955

3. 3-hydroxycinnamic acid transport via proton symport, reversible
   3-hydroxycinnamic acid [extracellular space] + H+ [extracellular space] ⇌ 3-hydroxycinnamic acid [cytosol] + H+ [cytosol]

4. 3-(3-hydroxyphenyl)propionate transport via proton symport, reversible
   3-(3-hydroxy-phenyl)propionate [extracellular space] + H+ [extracellular space] ⇌ 3-(3-hydroxy-phenyl)propionate [cytosol] + H+ [cytosol]

5. 3-phenylpropionate transport via proton symport, reversible
   H+ [extracellular space] + Phenylpropanoate [extracellular space] ⇌ H+ [cytosol] + Phenylpropanoate [cytosol]

Subsystem: Putative Transporters